# Steroid biosynthesis - Glossina fuscipes (tsetse fly)
KEGG pathway gfs00100
Organism: Glossina fuscipes (tsetse fly) (Eukaryotes > Animals > Insects > Diptera)
The steps and any description are KEGG's general ones. This genome's genes are matched to them by orthology.
Class: Metabolism > Lipid metabolism

[Reactions]
* 4,4-Dimethyl-5alpha-cholesta-8,14,24-trien-3beta-ol => 14-Demethyllanosterol. 14-Demethyllanosterol + NADP+ <=> 4,4-Dimethyl-5alpha-cholesta-8,14,24-trien-3beta-ol + NADPH + H+ (R05639, EC 1.3.1.70). Catalysed by Delta14-sterol reductase (lamin-B receptor): LBR (119636766).
* Cholesterol <=> Cholesterol ester. Acyl-CoA + Cholesterol <=> CoA + Cholesterol ester (R01461, EC 2.3.1.26). Catalysed by sterol O-acyltransferase: 119641400.
* Cholesterol ester => Cholesterol. Cholesterol ester + H2O <=> Cholesterol + Fatty acid (R01462, EC 3.1.1.13). Catalysed by lysosomal acid lipase/cholesteryl ester hydrolase: 119633405.
